EMBL GEMs Vibrio nigripulchritudo SFn1: Lysine metabolism
Organism: Vibrio nigripulchritudo SFn1
6 reactions and 6 genes.
The model file names no subsystems; reactions are grouped by the subsystem or pathway that their identifiers have in BiGG, VMH, KEGG or MetaCyc, so a group may be only a fragment of its pathway.

- L-Lysine + O2 → CO2 + H+ + H2O + 5-Aminopentanamide in the cytosol. Lysine oxygenase (EC 1.13.12.2), no gene assigned.
- H2O + 5-Aminopentanamide → 5-Aminopentanoate + Ammonia in the cytosol. APENTAMAH (EC 3.5.1.30), encoded by WP_038199604.1.
- 2-Oxoglutarate + 5-Aminopentanoate ⇌ L-Glutamate + 5-Oxopentanoate in the cytosol. 5-aminopentanoate:2-oxoglutarate aminotransferase (EC 2.6.1.48), encoded by WP_022561138.1.
- H2O + Nicotinamide adenine dinucleotide + 5-Oxopentanoate → 2 H+ + Nicotinamide adenine dinucleotide - reduced + Glutarate in the cytosol. Glutarate-semialdehyde:NAD+ oxidoreductase (EC 1.2.1.20), encoded by cspE [WP_004402847_1] or WP_022550414.1 or WP_022561139.1.
- ATP + Coenzyme A + Glutarate → ADP + Phosphate + Glutaryl-CoA in the cytosol. Glutaryl-CoA synthetase (EC 6.2.1.6), encoded by sucD [WP_004400579_1].
- Flavin adenine dinucleotide oxidized + H+ + Glutaryl-CoA → Crotonoyl-CoA + CO2 + Flavin adenine dinucleotide reduced in the cytosol. Glutaryl-CoA dehydrogenase (citosol) (EC 1.3.99.7), no gene assigned.